Protoheme biosynthesis in Salibacterium qingdaonense

Class: Porphyrin-containing compound metabolism. Proteins placed by automatic annotation (unreviewed entries).

Member: coproporphyrinogen III oxidase (coproporphyrin-forming) (EC 1.3.3.15). Genes: SAMN04488054_10374 (A0A1I4JBZ4)
  coproporphyrinogen III + 3 O2 = coproporphyrin III + 3 H2O2 [RHEA:43436]
Member: coproporphyrin ferrochelatase (EC 4.99.1.9). Genes: cpfC (SAMN04488054_10373, A0A1I4JCQ6)
  Fe-coproporphyrin III + 2 H(+) = coproporphyrin III + Fe(2+) [RHEA:49572]
